Fatty acid beta-oxidation in Spizella passerina

Class: Lipid metabolism. Proteins placed by automatic annotation (unreviewed entries).

Member: carnitine O-palmitoyltransferase (EC 2.3.1.21); carnitine O-octanoyltransferase (EC 2.3.1.137). Genes: Cpt2 (SPIPAS_R00828, A0A852K130)
  (R)-carnitine + hexadecanoyl-CoA = O-hexadecanoyl-(R)-carnitine + CoA [RHEA:12661]
  octanoyl-CoA + (R)-carnitine = O-octanoyl-(R)-carnitine + CoA [RHEA:17177]
  4,8-dimethylnonanoyl-CoA + (R)-carnitine = O-4,8-dimethylnonanoyl-(R)-carnitine + CoA [RHEA:44860]
  (R)-carnitine + (9Z)-octadecenoyl-CoA = O-(9Z)-octadecenoyl-(R)-carnitine + CoA [RHEA:44856]
  eicosanoyl-CoA + (R)-carnitine = O-eicosanoyl-(R)-carnitine + CoA [RHEA:44844]
  tetradecanoyl-CoA + (R)-carnitine = O-tetradecanoyl-(R)-carnitine + CoA [RHEA:44832]
  (9Z)-tetradecenoyl-CoA + (R)-carnitine = O-(9Z)-tetradecenoyl-(R)-carnitine + CoA [RHEA:44848]
  (5Z)-tetradecenoyl-CoA + (R)-carnitine = O-(5Z)-tetradecenoyl-(R)-carnitine + CoA [RHEA:44852]
  decanoyl-CoA + (R)-carnitine = O-decanoyl-(R)-carnitine + CoA [RHEA:44828]
  (R)-carnitine + octadecanoyl-CoA = O-octadecanoyl-(R)-carnitine + CoA [RHEA:44840]
  dodecanoyl-CoA + (R)-carnitine = O-dodecanoyl-R-carnitine + CoA [RHEA:40279]
